Organism: Nitrincola iocasae KXZD1103, genome GCF_008727795.1 (Gammaproteobacteria); 8 of 16 orthologous groups of one pathway present.

- RpoA, DNA-directed RNA polymerase, alpha subunit/40 kD subunit (COG0202): F5I99_RS01330 (WP_151053293.1, 334 aa)
- RpoB, DNA-directed RNA polymerase, beta subunit/140 kD subunit (COG0085): F5I99_RS01170 (WP_151053276.1, 1366 aa)
- RpoC, DNA-directed RNA polymerase, beta' subunit/160 kD subunit (COG0086): F5I99_RS01175 (WP_151053277.1, 1407 aa)
- RpoD, DNA-directed RNA polymerase, sigma subunit (sigma70/sigma32) (COG0568): F5I99_RS04395 (WP_151053831.1, 614 aa), F5I99_RS14980 (WP_151057367.1, 332 aa), F5I99_RS17685 (WP_151058334.1, 285 aa)
- RpoE, DNA-directed RNA polymerase specialized sigma subunit, sigma24 family (COG1595): F5I99_RS01650 (WP_225307503.1, 212 aa), F5I99_RS02995 (WP_151053581.1, 196 aa), F5I99_RS03735 (WP_151053714.1, 170 aa), F5I99_RS06390 (WP_151054215.1, 201 aa), F5I99_RS17965 (WP_151058431.1, 170 aa), F5I99_RS18165 (WP_151058500.1, 203 aa)
- RpoN, DNA-directed RNA polymerase specialized sigma subunit, sigma54 homolog (COG1508): F5I99_RS13795 (WP_151056941.1, 501 aa)
- RpoZ, DNA-directed RNA polymerase, subunit K/omega (COG1758): F5I99_RS00785 (WP_151053215.1, 70 aa)
- FliA, DNA-directed RNA polymerase specialized sigma subunit (COG1191): F5I99_RS02615 (WP_151053520.1, 236 aa)
Not found in this genome: RpoE (COG3343), RpoEps (COG5503), RpoF (COG1460), RPB5 (COG2012), RPB7 (COG1095), RPB9 (COG1594), RPB11 (COG1761), RPC10 (COG1996)

Pathway or system: RNA polymerase.
